Disease: Permanent Neonatal Diabetes Mellitus 1
Species: Mus musculus
Database: Rat Genome Database disease ontology annotations
Identifier: DOID:9002261
Synonyms: PNDM1
Parent terms: is a permanent neonatal diabetes mellitus
Evidence codes: ISO sequence orthology

Genes annotated directly (3):
- Abcc8 (ATP-binding cassette, sub-family C member 8): ISO from ClinVar PMID:10204114
- Gck (glucokinase): ISO from OMIM; ISO from ClinVar PMID:10426385
- Kcnj11 (potassium inwardly rectifying channel, subfamily J, member 11): ISO from ClinVar PMID:10559219
